Organism: Chengkuizengella marina. Proteins placed by automatic annotation (unreviewed entries).

Sub-pathway: thiamine phosphate from 4-amino-2-methyl-5-diphosphomethylpyrimidine and 4-methyl-5-(2-phosphoethyl)-thiazole
Step 1 of 1: thiamine phosphate synthase (EC 2.5.1.3). Genes: thiE (ERL59_10130, A0A6N9Q3D0)
  2-(2-carboxy-4-methylthiazol-5-yl)ethyl phosphate + 4-amino-2-methyl-5-(diphosphooxymethyl)pyrimidine + 2 H(+) = thiamine phosphate + CO2 + diphosphate [RHEA:47848]
  2-[(2R,5Z)-2-carboxy-4-methylthiazol-5(2H)-ylidene]ethyl phosphate + 4-amino-2-methyl-5-(diphosphooxymethyl)pyrimidine + 2 H(+) = thiamine phosphate + CO2 + diphosphate [RHEA:47844]
  4-methyl-5-(2-phosphooxyethyl)-thiazole + 4-amino-2-methyl-5-(diphosphooxymethyl)pyrimidine + H(+) = thiamine phosphate + diphosphate [RHEA:22328]

Sub-pathway: thiamine diphosphate from thiamine phosphate
Step 1 of 1: thiamine-phosphate kinase (EC 2.7.4.16). Genes: thiL (ERL59_05865, A0A6N9PZQ7)
  thiamine phosphate + ATP = thiamine diphosphate + ADP [RHEA:15913]

Not placed at a step:
Member: glycine oxidase (EC 1.4.3.19). Genes: thiO (ERL59_10105, A0A6N9Q3D9)
  glycine + O2 + H2O = glyoxylate + H2O2 + NH4(+) [RHEA:11532]
Member: tRNA uracil 4-sulfurtransferase (EC 2.8.1.4). Genes: thiI (ERL59_10505, A0A6N9Q3P0)
  [ThiI sulfur-carrier protein]-S-sulfanyl-L-cysteine + a uridine in tRNA + 2 reduced [2Fe-2S]-[ferredoxin] + ATP + H(+) = [ThiI sulfur-carrier protein]-L-cysteine + a 4-thiouridine in tRNA + 2 oxidized [2Fe-2S]-[ferredoxin] + AMP + diphosphate [RHEA:24176]
  [ThiS sulfur-carrier protein]-C-terminal Gly-Gly-AMP + S-sulfanyl-L-cysteinyl-[cysteine desulfurase] + AH2 = [ThiS sulfur-carrier protein]-C-terminal-Gly-aminoethanethioate + L-cysteinyl-[cysteine desulfurase] + A + AMP + 2 H(+) [RHEA:43340]
Member: phosphomethylpyrimidine synthase (EC 4.1.99.17). Genes: thiC (ERL59_05315, A0A6N9Q1X6)
  5-amino-1-(5-phospho-beta-D-ribosyl)imidazole + S-adenosyl-L-methionine = 4-amino-2-methyl-5-(phosphooxymethyl)pyrimidine + CO + 5'-deoxyadenosine + formate + L-methionine + 3 H(+) [RHEA:24840]
Member: thiazole synthase (EC 2.8.1.10). Genes: thiG (ERL59_10115, A0A6N9Q3N9)
  [ThiS sulfur-carrier protein]-C-terminal-Gly-aminoethanethioate + 2-iminoacetate + 1-deoxy-D-xylulose 5-phosphate = [ThiS sulfur-carrier protein]-C-terminal Gly-Gly + 2-[(2R,5Z)-2-carboxy-4-methylthiazol-5(2H)-ylidene]ethyl phosphate + 2 H2O + H(+) [RHEA:26297]
Member: aminopyrimidine aminohydrolase (EC 3.5.99.2). Genes: tenA (ERL59_06020, A0A6N9PZT8)
  4-amino-5-aminomethyl-2-methylpyrimidine + H2O = 4-amino-5-hydroxymethyl-2-methylpyrimidine + NH4(+) [RHEA:31799]
  thiamine + H2O = 5-(2-hydroxyethyl)-4-methylthiazole + 4-amino-5-hydroxymethyl-2-methylpyrimidine + H(+) [RHEA:17509]

Pathway: thiamine diphosphate biosynthesis (cofactor biosynthesis) in Chengkuizengella marina.
